Lipid IV(A) biosynthesis in Litoreibacter meonggei

Class: Glycolipid biosynthesis. Proteins placed by automatic annotation (unreviewed entries).

Sub-pathway: lipid IV(A) from (3R)-3-hydroxytetradecanoyl-[acyl-carrier-protein] and UDP-N-acetyl-alpha-D-glucosamine
Step 1 of 6: acyl-[acyl-carrier-protein]--UDP-N-acetylglucosamine O-acyltransferase (EC 2.3.1.129). Genes: lpxA (BCF46_2710, A0A497VEH8)
  a (3R)-hydroxyacyl-[ACP] + UDP-N-acetyl-alpha-D-glucosamine = a UDP-3-O-[(3R)-3-hydroxyacyl]-N-acetyl-alpha-D-glucosamine + holo-[ACP] [RHEA:67812]
Step 2 of 6: UDP-3-O-acyl-N-acetylglucosamine deacetylase (EC 3.5.1.108). Genes: lpxC (BCF46_1187, A0A497X0X5)
  a UDP-3-O-[(3R)-3-hydroxyacyl]-N-acetyl-alpha-D-glucosamine + H2O = a UDP-3-O-[(3R)-3-hydroxyacyl]-alpha-D-glucosamine + acetate [RHEA:67816]
Step 6 of 6: tetraacyldisaccharide 4'-kinase (EC 2.7.1.130). Genes: lpxK (BCF46_2149, A0A497WRM3)
  a lipid A disaccharide + ATP = a lipid IVA + ADP + H(+) [RHEA:67840]
